Glutathione metabolism in Arenicella xantha

Class: Sulfur metabolism. Proteins placed by automatic annotation (unreviewed entries).

Member: gamma-glutamyltransferase (EC 2.3.2.2); glutathione gamma-glutamate hydrolase (EC 3.4.19.13). Genes: DFR28_101739 (A0A395JPT3)
  an N-terminal (5-L-glutamyl)-[peptide] + an alpha-amino acid = 5-L-glutamyl amino acid + an N-terminal L-alpha-aminoacyl-[peptide] [RHEA:23904]
  glutathione + H2O = L-cysteinylglycine + L-glutamate [RHEA:28807]
  an S-substituted glutathione + H2O = an S-substituted L-cysteinylglycine + L-glutamate [RHEA:59468]
Member: glutathione gamma-glutamate hydrolase (EC 3.4.19.13); gamma-glutamyltransferase (EC 2.3.2.2). Genes: DFR28_101196 (A0A395JR60), DFR28_101751 (A0A395JS10)
  an S-substituted glutathione + H2O = an S-substituted L-cysteinylglycine + L-glutamate [RHEA:59468]
  an N-terminal (5-L-glutamyl)-[peptide] + an alpha-amino acid = 5-L-glutamyl amino acid + an N-terminal L-alpha-aminoacyl-[peptide] [RHEA:23904]
  glutathione + H2O = L-cysteinylglycine + L-glutamate [RHEA:28807]
